Nucleotide interconversion in Propionibacterium namnetense SK182B JCVI
Subsystem of AGORA2 Propionibacterium namnetense SK182B JCVI, a genome-scale metabolic model of Propionibacterium namnetense SK182B JCVI, version 2.01. It holds 63 reactions and 28 genes.
Reactions are grouped by the subsystem they have in other AGORA2 strains.

1. 2,3-Cyclic UMP 3-nucleotidohydrolase, EC 3.1.4.16
   2,3-cyclic UMP(1-) + H2O -> 3-UMP(2-) + H+  (cytoplasm)
   Genes: HMPREF1162_RS08535
   MetaNetX MNXR34

2. 2,3-Cyclic CMP 3-nucleotidohydrolase, EC 3.1.4.16
   2,3-Cyclic CMP + H2O -> 3-cmp + H+  (cytoplasm)
   Genes: HMPREF1162_RS08535
   MetaNetX MNXR35

3. 2,3-Cyclic AMP 3-nucleotidohydrolase, EC 3.1.4.16
   2,3-Cyclic AMP + H2O -> 3-AMP(2-) + H+  (cytoplasm)
   Genes: HMPREF1162_RS08535
   MetaNetX MNXR36

4. 2,3-Cyclic GMP 3-nucleotidohydrolase, EC 3.1.4.16
   2,3-Cyclic GMP + H2O -> 3-GMP + H+  (cytoplasm)
   Genes: HMPREF1162_RS08535
   MetaNetX MNXR37

5. Adenylate Kinase, EC 2.7.4.3
   AMP + ATP <-> 2 ADP  (cytoplasm)
   Genes: 1051006.4.1774_17.peg
   Rhea 12976; KEGG R00127; MetaNetX MNXR95450

6. adenylate kinase (Inorganic triphosphate), EC 2.7.4.3
   AMP + triphosphate(5-) <-> ADP + Diphosphate  (cytoplasm)
   Genes: HMPREF1162_RS08690
   MetaNetX MNXR480

7. Adentylate Kinase (GTP), EC 2.7.4.10, 2.7.4.4
   AMP + GTP <-> ADP + GDP  (cytoplasm)
   Genes: 1051006.4.1774_17.peg
   MetaNetX MNXR95452

8. Adenylate Cyclase, EC 4.6.1.1
   ATP -> 3,5-cyclic AMP(1-) + Diphosphate  (cytoplasm)
   Genes: HMPREF1162_RS10610 or HMPREF1162_RS10610
   Rhea 15392; KEGG R00089; MetaNetX MNXR95444

9. ADPribose Diphosphatase, EC 3.6.1.13
   ADPribose + H2O -> AMP + 2 H+ + alpha-D-Ribose 5-phosphate  (cytoplasm)
   Genes: HMPREF1162_RS00695
   MetaNetX MNXR95480

10. Adenylosuccinate Synthase, EC 6.3.4.4
   L-aspartate + GTP + IMP -> N6-(1,2-Dicarboxyethyl)-AMP + GDP + 2 H+ + phosphate  (cytoplasm)
   Genes: 1051006.4.2203.peg
   Rhea 15756; KEGG R01135; MetaNetX MNXR95495

11. 3, 5-Bisphosphate Nucleotidase, EC 3.1.3.7, 3.1.3.97
   H2O + adenosine 3,5-bismonophosphate(4-) -> AMP + phosphate  (cytoplasm)
   Rhea 10043; KEGG R00188; MetaNetX MNXR96321

12. Cytidylate Kinase (CMP), EC 2.7.4.14, 2.7.4.25
   ATP + CMP <-> ADP + CDP  (cytoplasm)
   Genes: HMPREF1162_RS01505
   Rhea 11603; KEGG R00512; MetaNetX MNXR97047

13. adenylate kinase (CTP)
   AMP + CTP <-> ADP + CDP  (cytoplasm)
   Genes: 1051006.4.1774_17.peg

14. Nucleoside-Diphosphate Kinase (ATP:CDP), EC 2.7.4.6
   ATP + CDP <-> ADP + CTP  (cytoplasm)
   Genes: HMPREF1162_RS03245
   Rhea 25240; KEGG R00570; MetaNetX MNXR101936

15. ribonucleoside-triphosphate reductase (CTP), EC 1.17.4.2
   CTP + Reduced thioredoxin -> dCTP + H2O + Oxidized thioredoxin  (cytoplasm)
   Genes: HMPREF1162_RS04135
   KEGG R02022; MetaNetX MNXR104076

16. adenylate kinase (dCTP)
   AMP + dCTP <-> ADP + dCDP  (cytoplasm)
   Genes: 1051006.4.1774_17.peg

17. Cytidylate Kinase (dCMP), EC 2.7.4.13, 2.7.4.14, 2.7.4.25
   ATP + dCMP <-> ADP + dCDP  (cytoplasm)
   Genes: HMPREF1162_RS01505
   Rhea 25097; KEGG R01665; MetaNetX MNXR97053

18. Nucleoside-Diphosphate Kinase (ATP:dCDP), EC 2.7.4.6
   ATP + dCDP <-> ADP + dCTP  (cytoplasm)
   Genes: HMPREF1162_RS03245
   Rhea 27681; KEGG R02326; MetaNetX MNXR101939

19. Ribonucleoside-Diphosphate Reductase (CDP), EC 1.17.4.1
   CDP + Reduced thioredoxin -> dCDP + H2O + Oxidized thioredoxin  (cytoplasm)
   Genes: HMPREF1162_RS09845 or HMPREF1162_RS09840
   KEGG R02024; MetaNetX MNXR104064

20. Deoxyguanylate Kinase (dGMP:ATP), EC 2.7.4.12, 2.7.4.13, 2.7.4.8
   ATP + dGMP <-> ADP + dGDP  (cytoplasm)
   Genes: HMPREF1162_RS01595
   Rhea 12700; KEGG R02090; MetaNetX MNXR97320

21. adenylate kinase (dGTP)
   AMP + dGTP <-> ADP + dGDP  (cytoplasm)
   Genes: 1051006.4.1774_17.peg

22. Nucleoside-Diphosphate Kinase (ATP:dGDP), EC 2.7.4.6
   ATP + dGDP <-> ADP + dGTP  (cytoplasm)
   Genes: HMPREF1162_RS03245
   Rhea 27693; KEGG R01857; MetaNetX MNXR96118

23. Deoxyuridine Kinase (ATP:Deoxyuridine), EC 2.7.1.145, 2.7.1.21
   ATP + Deoxyuridine -> ADP + dUMP + H+  (cytoplasm)
   Genes: HMPREF1162_RS02275
   Rhea 28209; KEGG R02099; MetaNetX MNXR97817

24. Thymidylate Synthase, EC 2.1.1.45
   dUMP + 5,10-Methylenetetrahydrofolate -> 7,8-Dihydrofolate + dTMP  (cytoplasm)
   Genes: 1051006.4.1048_20.peg
   KEGG R02101; MetaNetX MNXR104889

25. DTMP Kinase, EC 2.7.4.12, 2.7.4.13, 2.7.4.9
   ATP + dTMP -> ADP + dTDP  (cytoplasm)
   Genes: HMPREF1162_RS06320
   Rhea 13520; KEGG R02094; MetaNetX MNXR97804

26. adenylate kinase (dTTP)
   AMP + dTTP <-> ADP + dTDP  (cytoplasm)
   Genes: 1051006.4.1774_17.peg

27. Nucleoside-Diphosphate Kinase (ATP:dTDP), EC 2.7.4.6
   ATP + dTDP <-> ADP + dTTP  (cytoplasm)
   Genes: HMPREF1162_RS03245
   Rhea 27685; KEGG R02093; MetaNetX MNXR101937

28. Deoxyuridine Phosphorylase, EC 2.4.2.1, 2.4.2.2, 2.4.2.3, 2.4.2.4
   Deoxyuridine + phosphate <-> 2-Deoxy-D-ribose 1-phosphate + uracil  (cytoplasm)
   Genes: HMPREF1162_RS09240
   Rhea 22827; KEGG R02484; MetaNetX MNXR97818

29. IMP Dehydrogenase, EC 1.1.1.205
   H2O + IMP + NAD+ -> H+ + NADH + Xanthosine 5-phosphate  (cytoplasm)
   Genes: 1051006.4.1848_19.peg
   Rhea 11711; KEGG R01130; MetaNetX MNXR100830

30. GMP Synthase, EC 6.3.5.2
   ATP + L-glutamine + H2O + Xanthosine 5-phosphate -> AMP + L-glutamate + GMP + 2 H+ + Diphosphate  (cytoplasm)
   Genes: 1051006.4.1843_17.peg or 1051006.4.764_17.peg
   Rhea 11683; KEGG R01231; MetaNetX MNXR100384

31. Guanylate Kinase (GMP:ATP), EC 2.7.4.8
   ATP + GMP <-> ADP + GDP  (cytoplasm)
   Genes: HMPREF1162_RS01595
   Rhea 20783; KEGG R00332; MetaNetX MNXR100144

32. guanylate kinase (GMPdATP), EC 2.7.4.8
   dATP + GMP <-> dADP + GDP  (cytoplasm)
   Genes: HMPREF1162_RS01595
   MetaNetX MNXR69139

33. adenylate kinase (dATP)
   AMP + dATP <-> ADP + dADP  (cytoplasm)
   Genes: 1051006.4.1774_17.peg

34. Nucleoside-Diphosphate Kinase (ATP:dADP), EC 2.7.4.6
   ATP + dADP <-> ADP + dATP  (cytoplasm)
   Genes: HMPREF1162_RS03245
   Rhea 27677; KEGG R01137; MetaNetX MNXR101940

35. ATP:AMP Phosphotransferase Ec:2.7.4.11
   ATP + dAMP(2-) <-> ADP + dADP  (cytoplasm)
   Genes: HMPREF1162_RS08690
   MetaNetX MNXR68634

36. 5-Nucleotidase (GMP), EC 3.1.3.5
   GMP + H2O -> Guanosine + phosphate  (cytoplasm)
   Genes: HMPREF1162_RS12445
   Rhea 27717; KEGG R01227; MetaNetX MNXR100381

37. Guanosine ribohydrolase, EC 3.2.2.1
   Guanosine + H2O -> Guanine + D-ribose  (cytoplasm)
   Genes: HMPREF1162_RS11060
   MetaNetX MNXR69180

38. 5-Nucleotidase (XMP), EC 3.1.3.5
   H2O + Xanthosine 5-phosphate -> phosphate + xanthosine  (cytoplasm)
   Genes: HMPREF1162_RS12445
   Rhea 28533; KEGG R02719; MetaNetX MNXR102029

39. Purine-Nucleoside Phosphorylase (Xanthosine), EC 2.4.2.-, 2.4.2.1
   phosphate + xanthosine <-> alpha-D-Ribose 1-phosphate + Xanthine  (cytoplasm)
   Genes: HMPREF1162_RS09240
   Rhea 27641; KEGG R02297; MetaNetX MNXR103349

40. Purine-Nucleoside Phosphorylase (Adenosine), EC 2.4.2.1
   Adenosine + phosphate <-> Adenine + alpha-D-Ribose 1-phosphate  (cytoplasm)
   Genes: HMPREF1162_RS09240
   Rhea 27645; KEGG R01561; MetaNetX MNXR103343

41. Xanthosine hydrolase, EC 3.2.2.8
   H2O + xanthosine -> D-ribose + Xanthine  (cytoplasm)
   Genes: HMPREF1162_RS11060
   MetaNetX MNXR70077

42. Inosine hydrolase, EC 3.2.2.8
   H2O + Inosine -> Hypoxanthine + D-ribose  (cytoplasm)
   Genes: HMPREF1162_RS11060
   MetaNetX MNXR69281

43. Nucleoside-Diphosphate Kinase (ATP:GDP), EC 2.7.4.6
   ATP + GDP <-> ADP + GTP  (cytoplasm)
   Genes: HMPREF1162_RS03245
   Rhea 27689; KEGG R00330; MetaNetX MNXR96119

44. Nucleoside-Diphosphate Kinase (ATP:UDP), EC 2.7.4.6
   ATP + UDP <-> ADP + UTP  (cytoplasm)
   Genes: 1051006.4.664_16.peg
   Rhea 25101; KEGG R00156; MetaNetX MNXR101935

45. CTP Synthase (NH3), EC 6.3.4.2
   ATP + Ammonium + UTP -> ADP + CTP + 2 H+ + phosphate  (cytoplasm)
   Genes: HMPREF1162_RS00690
   Rhea 16600; KEGG R00571; MetaNetX MNXR96944

46. ribonucleoside-triphosphate reductase (UTP), EC 1.17.4.2
   Reduced thioredoxin + UTP -> dUTP + H2O + Oxidized thioredoxin  (cytoplasm)
   Genes: HMPREF1162_RS04135
   KEGG R02023; MetaNetX MNXR104079

47. adenylate kinase (dUTP)
   AMP + dUTP <-> ADP + dUDP  (cytoplasm)
   Genes: 1051006.4.1774_17.peg

48. Nucleoside-Diphosphate Kinase (ATP:dUDP), EC 2.7.4.6
   ATP + dUDP <-> ADP + dUTP  (cytoplasm)
   Genes: HMPREF1162_RS03245
   Rhea 28585; KEGG R02331; MetaNetX MNXR101938

49. Uridine triphosphate:AMP phosphotransferase, EC 2.7.4.10
   AMP + UTP <-> ADP + UDP  (cytoplasm)
   Genes: 1051006.4.1774_17.peg
   MetaNetX MNXR73615

50. 5-Nucleotidase (dAMP), EC 3.1.3.5, 3.1.3.89
   dAMP(2-) + H2O -> 2-deoxyadenosine + phosphate  (cytoplasm)
   Genes: HMPREF1162_RS12445
   Rhea 29374; KEGG R02088; MetaNetX MNXR102036

51. Deoxyadenosine Deaminase, EC 3.5.4.4
   2-deoxyadenosine + H2O + H+ -> Deoxyinosine + Ammonium  (cytoplasm)
   Genes: HMPREF1162_RS04050
   Rhea 28193; KEGG R02556; MetaNetX MNXR97076

52. 5-Nucleotidase (AMP), EC 3.1.3.5
   AMP + H2O -> Adenosine + phosphate  (cytoplasm)
   Genes: HMPREF1162_RS12445
   Rhea 29378; KEGG R00183; MetaNetX MNXR102037

53. 5-Nucleotidase (dGMP), EC 3.1.3.5, 3.1.3.89
   dGMP + H2O -> Deoxyguanosine + phosphate  (cytoplasm)
   Genes: HMPREF1162_RS12445
   Rhea 29382; KEGG R01968; MetaNetX MNXR102038

54. Ribonucleoside-Diphosphate Reductase (ADP), EC 1.17.4.1
   ADP + Reduced thioredoxin -> dADP + H2O + Oxidized thioredoxin  (cytoplasm)
   Genes: HMPREF1162_RS09845 or HMPREF1162_RS09840
   KEGG R02017; MetaNetX MNXR104060

55. Ribonucleoside-Diphosphate Reductase (GDP), EC 1.17.4.1
   GDP + Reduced thioredoxin -> dGDP + H2O + Oxidized thioredoxin  (cytoplasm)
   Genes: HMPREF1162_RS09845 or HMPREF1162_RS09840
   KEGG R02019; MetaNetX MNXR104062

56. Ribonucleoside-Diphosphate Reductase (UDP), EC 1.17.4.1
   Reduced thioredoxin + UDP -> dUDP + H2O + Oxidized thioredoxin  (cytoplasm)
   Genes: HMPREF1162_RS09845 or HMPREF1162_RS09840
   KEGG R02018; MetaNetX MNXR104066

57. ribonucleoside-triphosphate reductase (ATP), EC 1.17.4.2
   ATP + Reduced thioredoxin -> dATP + H2O + Oxidized thioredoxin  (cytoplasm)
   Genes: HMPREF1162_RS04135
   KEGG R02014; MetaNetX MNXR104070

58. ribonucleoside-triphosphate reductase (GTP), EC 1.17.4.2
   GTP + Reduced thioredoxin -> dGTP + H2O + Oxidized thioredoxin  (cytoplasm)
   Genes: HMPREF1162_RS04135
   KEGG R02020; MetaNetX MNXR104073

59. Sulfate Adenylyltransferase, EC 2.7.7.4
   ATP + H+ + sulfate -> 5-adenylyl sulfate(2-) + Diphosphate  (cytoplasm)
   Genes: 1051006.4.1119_11.peg or 1051006.4.1512_11.peg or 1051006.4.1514_4.peg
   KEGG R00529; MetaNetX MNXR104240

60. Thymidine Kinase (ATP:Thymidine), EC 2.7.1.145, 2.7.1.21
   ATP + Thymidine -> ADP + dTMP + H+  (cytoplasm)
   Genes: HMPREF1162_RS02275
   KEGG R01567; MetaNetX MNXR104885

61. uridylate kinase (UMP), EC 2.7.4.22
   ATP + UMP -> ADP + UDP  (cytoplasm)
   Genes: 1051006.4.12_15.peg

62. ITPcytidine 5-phosphotransferase, EC 2.7.4.14
   Cytidine + ITP(3-) -> CMP + H+ + IDP(3-)  (cytoplasm)
   Genes: HMPREF1162_RS01505
   MetaNetX MNXR73711

63. Nucleoside-Diphosphate Kinase (ATP:IDP), EC 2.7.4.6
   ATP + IDP(3-) <-> ADP + ITP(3-)  (cytoplasm)
   Genes: HMPREF1162_RS03245
   Rhea 30350; KEGG R00722; MetaNetX MNXR101941